Pathway: Pentose phosphate pathway - Companilactobacillus alimentarius
KEGG pathway lali00030
Organism: Companilactobacillus alimentarius (Prokaryotes > Bacteria > Bacilli > Companilactobacillus)
The steps and any description are KEGG's general ones. This genome's genes are matched to them by orthology.
Class: Metabolism > Carbohydrate metabolism

## Pentose phosphate pathway, oxidative phase, glucose-6P => ribulose-5P (module M00006, complete in this genome)
Step 1: beta-D-Glucose 6-phosphate => D-Glucono-1,5-lactone 6-phosphate. beta-D-Glucose 6-phosphate + NADP+ <=> D-Glucono-1,5-lactone 6-phosphate + NADPH + H+ (R02736, EC 1.1.1.363, 1.1.1.49). Catalysed by glucose-6-phosphate 1-dehydrogenase: LA20249_00080. Alternatively: beta-D-Glucose 6-phosphate + NAD+ <=> D-Glucono-1,5-lactone 6-phosphate + NADH + H+ (R10907, EC 1.1.1.363). Catalysed by glucose-6-phosphate 1-dehydrogenase: LA20249_00080.
Step 2: D-Glucono-1,5-lactone 6-phosphate => 6-Phospho-D-gluconate. D-Glucono-1,5-lactone 6-phosphate + H2O <=> 6-Phospho-D-gluconate (R02035, EC 3.1.1.31). Catalysed by 6-phosphogluconolactonase: LA20249_05165, LA20249_09315.
Step 3: 6-Phospho-D-gluconate => D-Ribulose 5-phosphate. 6-Phospho-D-gluconate + NADP+ <=> D-Ribulose 5-phosphate + CO2 + NADPH + H+ (R01528, EC 1.1.1.44). Catalysed by 6-phosphogluconate dehydrogenase: LA20249_01035, LA20249_04285, LA20249_06915. Alternatively: 6-Phospho-D-gluconate + NAD+ <=> D-Ribulose 5-phosphate + CO2 + NADH + H+ (R10221, EC 1.1.1.343). Catalysed by 6-phosphogluconate dehydrogenase: LA20249_01035, LA20249_04285, LA20249_06915.

## Formaldehyde assimilation, ribulose monophosphate pathway (module M00345, complete in this genome)
Step 1: D-Ribulose 5-phosphate + Formaldehyde <=> D-arabino-Hex-3-ulose 6-phosphate (R05338, EC 4.1.2.43). Catalysed by 3-hexulose-6-phosphate synthase: LA20249_07465.
Step 2: D-arabino-Hex-3-ulose 6-phosphate <=> D-Fructose 6-phosphate (R05339, EC 5.3.1.27). Catalysed by 6-phospho-3-hexuloisomerase: LA20249_07460.
Step 3: D-Fructose 6-phosphate => D-Fructose 1,6-bisphosphate. ATP + D-Fructose 6-phosphate <=> ADP + D-Fructose 1,6-bisphosphate (R00756, EC 2.7.1.11). Catalysed by 6-phosphofructokinase 1: LA20249_02315.
Step 4: D-Fructose 1,6-bisphosphate <=> D-Glyceraldehyde 3-phosphate. D-Fructose 1,6-bisphosphate <=> Glycerone phosphate + D-Glyceraldehyde 3-phosphate (R01068, EC 4.1.2.13). Catalysed by fructose-bisphosphate aldolase, class II: LA20249_05710.

## Pentose phosphate pathway (Pentose phosphate cycle) (module M00004, partly present)
Step 1: beta-D-Glucose 6-phosphate => D-Glucono-1,5-lactone 6-phosphate. Reaction R02736 (LA20249_00080), as in step 1 of module M00006. Alternatively: Reaction R10907 (LA20249_00080), as in step 1 of module M00006.
Step 2: D-Glucono-1,5-lactone 6-phosphate => 6-Phospho-D-gluconate. Reaction R02035 (LA20249_05165, LA20249_09315), as in step 2 of module M00006.
Step 3: 6-Phospho-D-gluconate => D-Ribulose 5-phosphate. Reaction R01528 (LA20249_01035, LA20249_04285, LA20249_06915), as in step 3 of module M00006. Alternatively: Reaction R10221 (LA20249_01035, LA20249_04285, LA20249_06915), as in step 3 of module M00006.
Step 4: D-Ribulose 5-phosphate <=> D-Xylulose 5-phosphate (R01529, EC 5.1.3.1). Catalysed by ribulose-phosphate 3-epimerase: LA20249_04035.
Step 5: From the product of step 3: D-Ribulose 5-phosphate <=> D-Ribose 5-phosphate. D-Ribose 5-phosphate <=> D-Ribulose 5-phosphate (R01056, EC 5.3.1.6). Catalysed by ribose 5-phosphate isomerase A: LA20249_08525, LA20249_10955.
Step 6: D-Ribose 5-phosphate + D-Xylulose 5-phosphate <=> Sedoheptulose 7-phosphate + D-Glyceraldehyde 3-phosphate. Sedoheptulose 7-phosphate + D-Glyceraldehyde 3-phosphate <=> D-Ribose 5-phosphate + D-Xylulose 5-phosphate (R01641, EC 2.2.1.1). Catalysed by transketolase: LA20249_06535, LA20249_06540, LA20249_07815.
Step 7: Sedoheptulose 7-phosphate + D-Glyceraldehyde 3-phosphate <=> D-Erythrose 4-phosphate + D-Fructose 6-phosphate. Reaction R08575. No gene is listed for this step.
Step 8: D-Erythrose 4-phosphate + D-Xylulose 5-phosphate <=> D-Fructose 6-phosphate + D-Glyceraldehyde 3-phosphate. D-Fructose 6-phosphate + D-Glyceraldehyde 3-phosphate <=> D-Erythrose 4-phosphate + D-Xylulose 5-phosphate (R01067, EC 2.2.1.1). Catalysed by transketolase: LA20249_06535, LA20249_06540, LA20249_07815.
Step 9: D-Fructose 6-phosphate <=> alpha-D-Glucose 6-phosphate. alpha-D-Glucose 6-phosphate <=> D-Fructose 6-phosphate (R13199, EC 5.3.1.9). Catalysed by glucose-6-phosphate isomerase: pgi (LA20249_00845).
Step 10: alpha-D-Glucose 6-phosphate <=> beta-D-Glucose 6-phosphate (R02739, EC 5.3.1.9). Catalysed by glucose-6-phosphate isomerase: pgi.

## Further reactions
* 2-Dehydro-3-deoxy-6-phospho-D-gluconate <=> D-Glyceraldehyde 3-phosphate + Pyruvate (R05605, EC 4.1.2.14). Catalysed by 2-dehydro-3-deoxyphosphogluconate aldolase / (4S)-4-hydroxy-2-oxoglutarate aldolase: LA20249_07455.
* D-Ribose 5-phosphate <=> 5-Phospho-alpha-D-ribose 1-diphosphate. ATP + D-Ribose 5-phosphate <=> AMP + 5-Phospho-alpha-D-ribose 1-diphosphate (R01049, EC 2.7.6.1). Catalysed by ribose-phosphate pyrophosphokinase: LA20249_06315, LA20249_06995.
* 2-Dehydro-3-deoxy-D-gluconate => 2-Dehydro-3-deoxy-6-phospho-D-gluconate. ATP + 2-Dehydro-3-deoxy-D-gluconate <=> ADP + 2-Dehydro-3-deoxy-6-phospho-D-gluconate (R01541, EC 2.7.1.45). Catalysed by 2-dehydro-3-deoxygluconokinase: LA20249_07135, LA20249_07470.
* D-Xylulose 5-phosphate => D-Glyceraldehyde 3-phosphate. D-Xylulose 5-phosphate + Orthophosphate <=> Acetyl phosphate + D-Glyceraldehyde 3-phosphate + H2O (R01621, EC 4.1.2.9). Catalysed by xylulose-5-phosphate/fructose-6-phosphate phosphoketolase: LA20249_09730.
* D-Fructose 1,6-bisphosphate => D-Fructose 6-phosphate. D-Fructose 1,6-bisphosphate + H2O <=> D-Fructose 6-phosphate + Orthophosphate (R00762, EC 3.1.3.11). Catalysed by fructose-1,6-bisphosphatase III: LA20249_07300.
* alpha-D-Glucose 6-phosphate <=> beta-D-Fructose 6-phosphate (R02740, EC 5.3.1.9). Catalysed by glucose-6-phosphate isomerase: pgi.
* D-Gluconic acid => 6-Phospho-D-gluconate. ATP + D-Gluconic acid <=> ADP + 6-Phospho-D-gluconate (R01737, EC 2.7.1.12). Catalysed by gluconokinase: LA20249_01040.
* D-Ribose <=> D-Ribose 5-phosphate. ATP + D-Ribose <=> ADP + D-Ribose 5-phosphate (R01051, EC 2.7.1.15). Catalysed by ribokinase: LA20249_02580, LA20249_05900.
* alpha-D-Ribose 1-phosphate <=> D-Ribose 5-phosphate (R01057, EC 5.4.2.2). Catalysed by phosphoglucomutase: LA20249_04990.
* beta-D-Glucose <=> D-Glucono-1,5-lactone. beta-D-Glucose + NAD+ <=> D-Glucono-1,5-lactone + NADH + H+ (R01520, EC 1.1.1.47). Catalysed by glucose 1-dehydrogenase: LA20249_09160, LA20249_09170.
* beta-D-Glucose <=> D-Glucono-1,5-lactone. beta-D-Glucose + NADP+ <=> D-Glucono-1,5-lactone + NADPH + H+ (R01521, EC 1.1.1.47). Catalysed by glucose 1-dehydrogenase: LA20249_09160, LA20249_09170.
* Deoxyribose <=> 2-Deoxy-D-ribose 5-phosphate. 2-Deoxy-D-ribose 5-phosphate + ADP <=> Deoxyribose + ATP (R02750, EC 2.7.1.15). Catalysed by ribokinase: LA20249_02580, LA20249_05900.

## Modules complete in this genome
* Formaldehyde assimilation, ribulose monophosphate pathway (M00345)
* PRPP biosynthesis, ribose-5P => PRPP (M00005)
* Pentose phosphate pathway, oxidative phase, glucose-6P => ribulose-5P (M00006)
* Pentose phosphate pathway, archaea, fructose-6P => ribose-5P (M00580)
